Pyruvate metabolism in Streptomyces niveus SCSIO 3406
Subsystem of EMBL GEMs Streptomyces niveus SCSIO 3406, a genome-scale metabolic model of Streptomyces niveus SCSIO 3406. It holds 11 reactions and 12 genes.
The model file names no subsystems; reactions are grouped by the subsystem or pathway that their identifiers have in BiGG, VMH, KEGG or MetaCyc, so a group may be only a fragment of its pathway.

1. Acetate kinase, EC 2.7.2.15
   Acetate + ATP <-> Acetyl phosphate + ADP  (cytosol)
   Genes: WP_078075017.1

2. Phosphotransacetylase, EC 2.3.1.8
   Acetyl-CoA + Phosphate <-> Acetyl phosphate + Coenzyme A  (cytosol)
   Genes: WP_078075016.1

3. Acetyl-CoA synthetase, EC 6.2.1.1
   Acetate + ATP + Coenzyme A -> Acetyl-CoA + AMP + Diphosphate  (cytosol)
   Genes: WP_078075841.1 or WP_078078408.1

4. Acetaldehyde dehydrogenase (acetylating), EC 1.2.1.10
   Acetaldehyde + Coenzyme A + Nicotinamide adenine dinucleotide <-> Acetyl-CoA + H+ + Nicotinamide adenine dinucleotide - reduced  (cytosol)
   Genes: WP_078079981.1

5. Aldose reductase (acetol)
   Acetol + H+ + Nicotinamide adenine dinucleotide phosphate - reduced -> (S)-Propane-1,2-diol + Nicotinamide adenine dinucleotide phosphate  (cytosol)

6. D-Lactaldehyde NAD+ oxidoreductase (glutathione-formylating)
   Reduced glutathione + D-Lactaldehyde + Nicotinamide adenine dinucleotide <-> H+ + (R)-S-Lactoylglutathione + Nicotinamide adenine dinucleotide - reduced  (cytosol)
   Genes: WP_078079881.1

7. Oxaloacetate decarboxylase, EC 4.1.1.3
   H+ + Oxaloacetate -> CO2 + Pyruvate  (cytosol)
   Genes: WP_078077564.1

8. Pyruvate flavodoxin oxidoreductase, EC 1.2.7.-, 1.2.7.1
   Coenzyme A + H+ + Pyruvate + Flavodoxin (oxidized) - obsolete -> Acetyl-CoA + CO2 + Flavodoxin (reduced) - obsolete  (cytosol)
   Genes: WP_078077602.1 and WP_078078168.1

9. Pyruvate decarboxylase, EC 4.1.1.1
   H+ + Pyruvate -> Acetaldehyde + CO2  (cytosol)
   Genes: WP_078079881.1

10. Alcohol dehydrogenase  reverse rxn  acetaldehyde   ethanol, EC 1.1.1.71
   Acetaldehyde + H+ + Nicotinamide adenine dinucleotide - reduced -> Ethanol + Nicotinamide adenine dinucleotide  (cytosol)
   Genes: WP_078077685.1 or WP_078079229.1

11. Alcohol dehydrogenase (ethanol), EC 1.1.1.71
   Ethanol + Nicotinamide adenine dinucleotide <-> Acetaldehyde + H+ + Nicotinamide adenine dinucleotide - reduced  (cytosol)
   Genes: WP_078077685.1 or WP_078078813.1 or WP_078079229.1 or WP_078079881.1